Gut microbiome atlas model msp_0641: genome-scale metabolic model of unclassified Ruminococcaceae (metagenomic species pangenome msp_0641)
An automatically built model of a metagenomic species pangenome from the Human Gut Microbiome Atlas. It has no gene rules.

The model has 1260 reactions, 1283 metabolites and 0 genes. Metabolites by compartment: cytosol 1142, boundary 140, extracellularC 1.
The model file names no subsystems; reactions are grouped by the subsystem or pathway that their identifiers have in BiGG, VMH, KEGG or MetaCyc, so a group may be only a fragment of its pathway.

Subsystems (reactions, genes):
- Reactions with no subsystem: 350, 0
- Transport: 151, 0
- Exchange and demand reactions: 131, 0
- Purine metabolism: 53, 0
- Porphyrin and chlorophyll metabolism: 27, 0
- Pyrimidine metabolism: 22, 0
- Cysteine and methionine metabolism: 20, 0
- Glycine, serine and threonine metabolism: 19, 0
- Fatty acid biosynthesis: 18, 0
- Aminoacyl-tRNA biosynthesis: 18, 0
- Arginine and proline metabolism: 17, 0
- Glycolysis / Gluconeogenesis: 16, 0
- Amino sugar and nucleotide sugar metabolism: 16, 0
- Nicotinate and nicotinamide metabolism: 15, 0
- Starch and sucrose metabolism: 14, 0
- Alanine, aspartate and glutamate metabolism: 14, 0
- Galactose metabolism: 13, 0
- Phenylalanine, tyrosine and tryptophan biosynthesis: 13, 0
- Valine, leucine and isoleucine biosynthesis: 13, 0
- Terpenoid backbone biosynthesis: 13, 0
- Lysine biosynthesis: 12, 0
- Pantothenate and CoA biosynthesis: 11, 0
- Glycerophospholipid metabolism: 11, 0
- Glycerolipid metabolism: 11, 0
- Folate biosynthesis: 10, 0
- Pentose phosphate pathway: 10, 0
- Pyruvate metabolism: 9, 0
- Pentose and glucuronate interconversions: 9, 0
- Ubiquinone and other terpenoid-quinone biosynthesis: 9, 0
- One carbon pool by folate: 9, 0
- Fatty Acid Degradation: 9, 0
- Glyoxylate and dicarboxylate metabolism: 8, 0
- Histidine metabolism: 8, 0
- Citrate cycle (TCA cycle): 7, 0
- Thiamine metabolism: 7, 0
- Drug metabolism - other enzymes: 7, 0
- Propanoate metabolism: 6, 0
- Methane metabolism: 5, 0
- Butanoate metabolism: 5, 0
- Sphingolipid metabolism: 5, 0
- Cyanoamino acid metabolism: 5, 0
- Peptidoglycan biosynthesis: 5, 0
- Fluorobenzoate degradation: 5, 0
- Nitrogen metabolism: 4, 0
- Vitamin B6 metabolism: 4, 0
- Phenylalanine metabolism: 4, 0
- Glutathione metabolism: 4, 0
- Streptomycin biosynthesis: 4, 0
- Fructose and mannose metabolism: 4, 0
- Tryptophan metabolism: 4, 0
- Primary bile acid biosynthesis: 4, 0
- Xylene degradation: 4, 0
- D-Glutamine and D-glutamate metabolism: 3, 0
- Sulfur metabolism: 3, 0
- Aminobenzoate degradation: 3, 0
- Tyrosine metabolism: 3, 0
- Phenylpropanoid biosynthesis: 3, 0
- Benzoate degradation: 3, 0
- Riboflavin metabolism: 2, 0
- Taurine and hypotaurine metabolism: 2, 0
- D-Alanine metabolism: 2, 0
- Synthesis and degradation of ketone bodies: 2, 0
- Lysine degradation: 2, 0
- Carbon fixation in photosynthetic organisms: 2, 0
- Biotin metabolism: 2, 0
- L-idonate degradation: 2, 0
- Phosphonate and phosphinate metabolism: 2, 0
- Selenocompound metabolism: 2, 0
- Caprolactam degradation: 2, 0
- Naphthalene degradation: 2, 0
- adenosylcobalamin biosynthesis II (aerobic): 2, 0
- Chloroalkane and chloroalkene degradation: 2, 0
- (aminomethyl)phosphonate degradation: 1, 0
- nylon-6 oligomer degradation: 1, 0
- pyruvate fermentation to acetate and lactate I: 1, 0
- superoxide radicals degradation: 1, 0
- superpathway of chorismate metabolism: 1, 0
- S-methyl-5-thio-alpha-D-ribose 1-phosphate degradation II: 1, 0
- sorbitol biosynthesis II: 1, 0
- beta-Alanine metabolism: 1, 0
- choline-O-sulfate degradation: 1, 0
- sedoheptulose bisphosphate bypass: 1, 0
- L-lysine biosynthesis I: 1, 0
- Inositol phosphate metabolism: 1, 0
- methylglyoxal degradation VI: 1, 0
- Lipopolysaccharide biosynthesis: 1, 0
- superpathway of seleno-compound metabolism: 1, 0
- Valine, leucine and isoleucine degradation: 1, 0
- lactose degradation II: 1, 0
- Butirosin and neomycin biosynthesis: 1, 0
- Biosynthesis of ansamycins: 1, 0
- Biosynthesis of vancomycin group antibiotics: 1, 0
- Metabolism of xenobiotics by cytochrome P450: 1, 0
- long-chain fatty acid activation: 1, 0
- S-adenosyl-L-methionine cycle I: 1, 0
- Fatty acid elongation: 1, 0
- Ether lipid metabolism: 1, 0
- Glycosphingolipid biosynthesis - ganglio series: 1, 0
- Penicillin and cephalosporin biosynthesis: 1, 0
- UREA CYCLE: 1, 0
- vancomycin resistance I: 1, 0
- Ascorbate and aldarate metabolism: 1, 0
- Biosynthesis of unsaturated fatty acids: 1, 0
- Styrene degradation: 1, 0
- superpathway of branched chain amino acid biosynthesis: 1, 0
- spermine and spermidine degradation I: 1, 0
- superpathway of phospholipid biosynthesis I (bacteria): 1, 0
- Flavone and flavonol biosynthesis: 1, 0
- 1,5-anhydrofructose degradation: 1, 0
- Drug metabolism - cytochrome P450: 1, 0
- sulfide oxidation III (persulfide dioxygenase): 1, 0
- ketogluconate metabolism: 1, 0
- ATP biosynthesis: 1, 0
- L-leucine degradation I: 1, 0

Biomass reaction Biomass_Bacteria: 54.613 H2O + 59.98 ATP + 0.001787 NAD + 4.5e-05 NADH + 0.000335 NADPH + 0.000112 NADP + 0.000168 CoA + 0.01128 NH3 + 0.000223 FAD + 0.000223 Pyridoxal phosphate + 0.000223 S-Adenosyl-L-methionine + 0.000279 Acetyl-CoA + 0.2557 L-Glutamate + 0.000223 Heme + 0.003008 Mn2+ + 0.5953 Glycine + 0.003008 Zn2+ + 0.4991 L-Alanine + 0.2091 GTP + 0.3334 L-Lysine + 0.2342 L-Aspartate + 0.000223 GSH + 0.00376 Sulfate + 0.2874 L-Arginine + 0.1298 CTP + 0.2557 L-Glutamine + 0.2097 L-Serine + 0.000223 TPP + 0.003008 Cu2+ + 0.1493 L-Methionine + 0.1401 UTP + 0.004512 Ca2+ + 0.05523 L-Tryptophan + 0.18 L-Phenylalanine + 0.134 L-Tyrosine + 3.1e-05 Malonyl-CoA + 9.8e-05 Succinyl-CoA + 0.08899 L-Cysteine + 0.000223 Tetrahydrofolate + 0.004512 Cl- + 0.4378 L-Leucine + 0.02481 dATP + 0.03327 Putrescine + 0.0921 L-Histidine + 0.000223 5-10-Methylenetetrahydrofolate + 0.2148 L-Proline + 0.2342 L-Asparagine + 0.003008 Co2+ + 0.4119 L-Valine + 0.2465 L-Threonine + 0.000223 10-Formyltetrahydrofolate + 0.000223 Chorismate + 0.000223 Riboflavin + 0.02561 dGTP + 0.007519 Mg + 0.006744 Spermidine + 0.2823 L-Isoleucine + 0.000223 5-Methyltetrahydrofolate + 0.02561 dCTP + 0.02481 TTP + 0.000223 Siroheme + 5.5e-05 Bactoprenyl diphosphate + 0.006767 Fe2+ + 0.006767 fe3 + 0.001345 two linked disacharide tripeptide murein units (uncrosslinked, middle of chain) + 0.000605 two disacharide linked murein units, tripeptide crosslinked tetrapeptide (A2pm->D-ala) (middle of chain) + 0.005381 two linked disacharide tetrapeptide murein units (uncrosslinked, middle of chain) + 0.005448 two disacharide linked murein units, tetrapeptide corsslinked tetrapeptide (A2pm->D-ala) (middle of chain) + 0.000673 three disacharide linked murein units (tetrapeptide crosslinked tetrapeptide (A2pm->D-ala) & tetrapeptide corsslinked tetrapeptide (A2pm->D-ala)) (middle of chain) => 59.81 ADP + 58.8062 Phosphate + 0.7498 PPi + 59.81 H+ + Biomass